Organism: Utricularia gibba
Source: MapMan bin assignment (PLAZA 5.0)

Genes assigned to this bin (2):
- unitig_578.g15756
- unitig_32.g11187

MapMan bin: RNA biosynthesis > RNA polymerase II-dependent transcription > transcription co-activation > TAF module shared with SAGA/TFIId complexes > component TAF12
Identifier: 15.3.4.1.5
Parent bin: RNA biosynthesis > RNA polymerase II-dependent transcription > transcription co-activation > TAF module shared with SAGA/TFIId complexes
